Thymidylate biosynthesis in Brochothrix thermosphacta BI

Genome GCF_002381265.1 (Bacilli); 4 of 7 orthologous groups present.

- NrdD, Anaerobic ribonucleoside-triphosphate reductase (COG1328; EC 1.1.98.6): CNY62_RS03235 (WP_029091592.1, 623 aa)
  a ribonucleoside 5'-triphosphate + formate + H(+) = a 2'-deoxyribonucleoside 5'-triphosphate + CO2 + H2O
- Dut, dUTP pyrophosphatase (dUTPase) (COG0756; EC 3.6.1.23): CNY62_RS02840 (WP_069118544.1, 154 aa)
  dUTP + H2O = dUMP + diphosphate + H(+)
- ThyA, Thymidylate synthase (COG0207; EC 2.1.1.45): CNY62_RS10885 (WP_069125049.1, 319 aa)
  dUMP + (6R)-5,10-methylene-5,6,7,8-tetrahydrofolate = 7,8-dihydrofolate + dTMP
- Tmk, Thymidylate kinase (COG0125; EC 2.7.4.9): CNY62_RS06070 (WP_029091302.1, 220 aa)
  dTMP + ATP = dTDP + ADP
Not found in this genome: Dcd (COG0717), Dut2 (COG4508), ThyX (COG1351)
